Chromatin organisation > histone chaperone activities > CAF1 histone chaperone complex
Solanum tuberosum, MapMan bin assignment (PLAZA 5.0)

Identifier: 12.2.1
Parent bin: Chromatin organisation > histone chaperone activities
Child terms with annotated genes: Chromatin organisation > histone chaperone activities > CAF1 histone chaperone complex > component CAF1a/FAS1 (1); Chromatin organisation > histone chaperone activities > CAF1 histone chaperone complex > component CAF1b/FAS2 (1); Chromatin organisation > histone chaperone activities > CAF1 histone chaperone complex > component CAF1c/MSI (3)

Chromatin organisation > histone chaperone activities > CAF1 histone chaperone complex > component CAF1a/FAS1 (1):
LOC102605655

Chromatin organisation > histone chaperone activities > CAF1 histone chaperone complex > component CAF1b/FAS2 (1):
- LOC102582645 (chromatin assembly factor 1 subunit FAS2)

Chromatin organisation > histone chaperone activities > CAF1 histone chaperone complex > component CAF1c/MSI (3):
LOC102593580, LOC102599978, PGSC0003DMG400002498
